Organism: Cystobacter ferrugineus. Proteins placed by automatic annotation (unreviewed entries).

Other members. Genes: efp (BON30_38370, A0A1L9AZF6)

Pathway: polypeptide chain elongation (protein biosynthesis) in Cystobacter ferrugineus.
